EMBL GEMs Dissulfuribacter thermophilus S69: Nucleotide Salvage Pathway
Organism: Dissulfuribacter thermophilus S69
77 reactions and 37 genes.
The model file names no subsystems; reactions are grouped by the subsystem or pathway that their identifiers have in BiGG, VMH, KEGG or MetaCyc, so a group may be only a fragment of its pathway.

1. Adenylate kinase, EC 2.7.4.3
   AMP + ATP <=> 2 ADP  (cytosol)
   Genes: WP_067618083.1

2. Adentylate kinase (GTP), EC 2.7.4.4
   AMP + GTP <=> ADP + GDP  (cytosol)
   Genes: WP_067618083.1 or WP_067618445.1

3. Ap4A synthetase, EC 2.7.7
   2 ATP + H+ => P1,P4-Bis(5'-adenosyl) tetraphosphate + Diphosphate  (cytosol)
   Genes: WP_067620121.1

4. Ap4A hydrolase, EC 3.6.1.41
   P1,P4-Bis(5'-adenosyl) tetraphosphate + H2O => 2 ADP + 2 H+  (cytosol)
   Genes: WP_067618141.1

5. ATP amine hydrolysis (spontaneous), EC 3.5.4.18
   ATP + H+ + H2O => ITP + Ammonium  (cytosol)
   Genes: none (spontaneous)

6. Adentylate kinase (ITP)
   AMP + ITP <=> ADP + IDP  (cytosol)
   Genes: WP_067618083.1

7. Nucleoside triphosphate pyrophosphorylase (itp), EC 3.6.1.8
   H2O + ITP => H+ + IMP + Diphosphate  (cytosol)
   Genes: WP_067616267.1

8. 5'-nucleotidase (IMP), EC 3.1.3.5
   H2O + IMP => Inosine + Phosphate  (cytosol)
   Genes: WP_067617290.1 or WP_067620342.1

9. Purine-nucleoside phosphorylase (Inosine), EC 2.4.2.15
   Inosine + Phosphate <=> Hypoxanthine + Alpha-D-Ribose 1-phosphate  (cytosol)
   Genes: WP_067620047.1

10. Hypoxanthine phosphoribosyltransferase (Hypoxanthine), EC 2.4.2.8
   Hypoxanthine + 5-Phospho-alpha-D-ribose 1-diphosphate => IMP + Diphosphate  (cytosol)
   Genes: WP_067616848.1

11. Purine-nucleoside phosphorylase (Deoxyinosine), EC 2.4.2.4
   Deoxyinosine + Phosphate <=> 2-Deoxy-D-ribose 1-phosphate + Hypoxanthine  (cytosol)
   Genes: WP_067620047.1

12. Deoxyuridine phosphorylase, EC 2.4.2.4
   Deoxyuridine + Phosphate <=> 2-Deoxy-D-ribose 1-phosphate + Uracil  (cytosol)
   Genes: WP_067620047.1

13. Purine-nucleoside phosphorylase (Deoxyadenosine), EC 2.4.2.1
   Deoxyadenosine + Phosphate <=> 2-Deoxy-D-ribose 1-phosphate + Adenine  (cytosol)
   Genes: WP_067620047.1

14. Purine-nucleoside phosphorylase (Deoxyguanosine), EC 2.4.2.4
   Deoxyguanosine + Phosphate <=> 2-Deoxy-D-ribose 1-phosphate + Guanine  (cytosol)
   Genes: WP_067620047.1

15. Guanine phosphoribosyltransferase, EC 2.4.2.8
   Guanine + 5-Phospho-alpha-D-ribose 1-diphosphate => GMP + Diphosphate  (cytosol)
   Genes: WP_067616848.1

16. Guanylate kinase (GMP:ATP), EC 2.7.4.8
   ATP + GMP <=> ADP + GDP  (cytosol)
   Genes: WP_067618445.1 or WP_067620277.1

17. 5'-nucleotidase (GMP), EC 3.1.3.5
   GMP + H2O => Guanosine + Phosphate  (cytosol)
   Genes: WP_067617290.1 or WP_067620342.1

18. Purine-nucleoside phosphorylase (Guanosine), EC 2.4.2.15
   Guanosine + Phosphate <=> Guanine + Alpha-D-Ribose 1-phosphate  (cytosol)
   Genes: WP_067620047.1

19. Purine-nucleoside phosphorylase (Adenosine), EC 2.4.2.1
   Adenosine + Phosphate <=> Adenine + Alpha-D-Ribose 1-phosphate  (cytosol)
   Genes: WP_067620047.1

20. Adenine deaminase, EC 3.5.4.2
   Adenine + H+ + H2O => Hypoxanthine + Ammonium  (cytosol)
   Genes: WP_067615404.1

21. Adenine phosphoribosyltransferase, EC 2.4.2.8
   Adenine + 5-Phospho-alpha-D-ribose 1-diphosphate => AMP + Diphosphate  (cytosol)
   Genes: WP_067616848.1

22. Purine-nucleoside phosphorylase (Xanthosine), EC 2.4.2.1
   Phosphate + Xanthosine <=> Alpha-D-Ribose 1-phosphate + Xanthine  (cytosol)
   Genes: WP_067620047.1

23. Xanthine phosphoribosyltransferase, EC 2.4.2.8
   5-Phospho-alpha-D-ribose 1-diphosphate + Xanthine => Diphosphate + Xanthosine 5'-phosphate  (cytosol)
   Genes: WP_067616848.1

24. 5'-nucleotidase (XMP), EC 3.1.3.5
   H2O + Xanthosine 5'-phosphate => Phosphate + Xanthosine  (cytosol)
   Genes: WP_067617290.1 or WP_067620342.1

25. Uracil phosphoribosyltransferase, EC 2.4.2.9
   5-Phospho-alpha-D-ribose 1-diphosphate + Uracil => Diphosphate + UMP  (cytosol)
   Genes: WP_067618674.1

26. 5'-nucleotidase (UMP), EC 3.1.3.5
   H2O + UMP => Phosphate + Uridine  (cytosol)
   Genes: WP_067617290.1 or WP_067620342.1

27. UMP kinase, EC 2.7.4.4
   ATP + UMP <=> ADP + UDP  (cytosol)
   Genes: WP_067616069.1 or WP_067619017.1

28. Cytosine deaminase, EC 3.5.4.1
   Cytosine + H+ + H2O => Ammonium + Uracil  (cytosol)
   Genes: WP_083186551.1

29. Cytidylate kinase (CMP), EC 2.7.4.25
   ATP + CMP <=> ADP + CDP  (cytosol)
   Genes: WP_067616069.1 or WP_067619017.1

30. Nucleoside-diphosphate kinase (ATP:CDP), EC 2.7.4.6
   ATP + CDP <=> ADP + CTP  (cytosol)
   Genes: WP_067615656.1 or WP_067618083.1

31. Nucleoside triphosphate pyrophosphorylase (ctp), EC 3.6.1.8
   CTP + H2O => CMP + H+ + Diphosphate  (cytosol)
   Genes: WP_067620256.1

32. Ribonucleoside triphosphate reductase  CTP, EC 1.17.4.2
   CTP + Reduced thioredoxin => DCTP + H2O + Oxidized thioredoxin  (cytosol)
   Genes: WP_067619411.1

33. Nucleoside-diphosphate kinase (ATP:dCDP), EC 2.7.4.6
   ATP + DCDP <=> ADP + DCTP  (cytosol)
   Genes: WP_067615656.1 or WP_067618083.1

34. Nucleoside triphosphate pyrophosphorylase (dctp), EC 3.6.1.65
   DCTP + H2O => DCMP + H+ + Diphosphate  (cytosol)
   Genes: WP_067620256.1

35. Cytidylate kinase (dCMP), EC 2.7.4.25
   ATP + DCMP <=> ADP + DCDP  (cytosol)
   Genes: WP_067616069.1 or WP_067619017.1

36. 5'-nucleotidase (dCMP), EC 3.1.3.89
   DCMP + H2O => Deoxycytidine + Phosphate  (cytosol)
   Genes: WP_067617290.1 or WP_067620342.1

37. Ribonucleoside-diphosphate reductase (CDP), EC 1.17.4.1
   CDP + Reduced thioredoxin => DCDP + H2O + Oxidized thioredoxin  (cytosol)
   Genes: WP_067616337.1 or WP_067620161.1

38. Diguanylate cyclase
   2 GTP => 2 Diphosphate + Cyclic diguanosine monophosphate  (cytosol)
   Genes: WP_067615814.1 or WP_067615853.1 or WP_067617021.1 or WP_067617121.1 or WP_067618129.1 or WP_067618567.1 or WP_067618857.1 or WP_067618946.1 or WP_067619590.1 or WP_083186524.1

39. GTP amine hydrolysis (spontaneous)
   GTP + H+ + H2O => Ammonium + XTP  (cytosol)
   Genes: none (spontaneous)

40. Nucleoside triphosphate pyrophosphorylase (xtp), EC 3.6.1.66
   H2O + XTP => H+ + Diphosphate + Xanthosine 5'-phosphate  (cytosol)
   Genes: WP_067616267.1

41. Linear diguanylate phosphodiesterase
   H2O + 5-Phosphoguanylyl(3->5)guanosine => 2 GMP + H+  (cytosol)

42. Nucleoside-diphosphate kinase (ATP:GDP), EC 2.7.4.6
   ATP + GDP <=> ADP + GTP  (cytosol)
   Genes: WP_067615656.1 or WP_067618083.1

43. Nucleoside-diphosphate kinase (ATP:UDP), EC 2.7.4.6
   ATP + UDP <=> ADP + UTP  (cytosol)
   Genes: WP_067615656.1 or WP_067618083.1

44. Nucleoside triphosphate pyrophosphorylase (utp), EC 3.6.1.8
   H2O + UTP => H+ + Diphosphate + UMP  (cytosol)
   Genes: WP_067620256.1

45. Ribonucleoside triphosphate reductase  UTP, EC 1.17.4.2
   Reduced thioredoxin + UTP => DUTP + H2O + Oxidized thioredoxin  (cytosol)
   Genes: WP_067619411.1

46. DUTP diphosphatase, EC 3.6.1.23
   DUTP + H2O => DUMP + H+ + Diphosphate  (cytosol)
   Genes: WP_067617779.1 or WP_067620256.1

47. 5'-nucleotidase (dUMP), EC 3.1.3.89
   DUMP + H2O => Deoxyuridine + Phosphate  (cytosol)
   Genes: WP_067617290.1 or WP_067620342.1

48. Thymidylate synthase, EC 2.1.1.45
   DUMP + 5,10-Methylenetetrahydrofolate => 7,8-Dihydrofolate + DTMP  (cytosol)
   Genes: WP_067616497.1

49. DTMP kinase, EC 2.7.4.9
   ATP + DTMP <=> ADP + DTDP  (cytosol)
   Genes: WP_067616811.1

50. Nucleoside-diphosphate kinase (ATP:dTDP), EC 2.7.4.6
   ATP + DTDP <=> ADP + DTTP  (cytosol)
   Genes: WP_067615656.1 or WP_067618083.1

51. Nucleoside triphosphate pyrophosphorylase (dttp), EC 3.6.1.19
   DTTP + H2O => DTMP + H+ + Diphosphate  (cytosol)
   Genes: WP_067620256.1

52. 5'-nucleotidase (dTMP), EC 3.1.3.89
   DTMP + H2O => Phosphate + Thymidine  (cytosol)
   Genes: WP_067617290.1 or WP_067620342.1

53. Thymidine kinase (ATP:thymidine), EC 2.7.1.21
   ATP + Thymidine => ADP + DTMP + H+  (cytosol)
   Genes: WP_067616811.1

54. Uridylate kinase (dUMP), EC 2.7.4.9
   ATP + DUMP <=> ADP + DUDP  (cytosol)
   Genes: WP_067616069.1 or WP_067616811.1 or WP_067619017.1

55. Nucleoside-diphosphate kinase (ATP:dUDP), EC 2.7.4.6
   ATP + DUDP <=> ADP + DUTP  (cytosol)
   Genes: WP_067615656.1 or WP_067618083.1

56. Nicotinate-nucleotide adenylyltransferase, EC 2.7.7.18
   ATP + H+ + Nicotinate D-ribonucleotide <=> Deamino-NAD+ + Diphosphate  (cytosol)
   Genes: WP_067616671.1

57. 5'-nucleotidase (UMP), EC 3.1.3.5
   H2O + UMP => Phosphate + Uridine  (periplasm)
   Genes: WP_067617290.1

58. 5'-nucleotidase (CMP), EC 3.1.3.91
   CMP + H2O => Cytidine + Phosphate  (cytosol)
   Genes: WP_067617290.1 or WP_067620342.1

59. 5'-nucleotidase (AMP), EC 3.1.3.5
   AMP + H2O => Adenosine + Phosphate  (cytosol)
   Genes: WP_067617290.1 or WP_067620342.1

60. Adenosine kinase, EC 2.7.1.74
   Adenosine + ATP => ADP + AMP + H+  (cytosol)
   Genes: WP_067618083.1 or WP_083186576.1

61. Nucleoside triphosphate pyrophosphorylase (gtp), EC 3.6.1.8
   GTP + H2O => GMP + H+ + Diphosphate  (cytosol)
   Genes: WP_067620256.1

62. Nucleoside triphosphate pyrophosphorylase (atp), EC 3.6.1.8
   ATP + H2O => AMP + H+ + Diphosphate  (cytosol)
   Genes: WP_067620256.1

63. Ribonucleoside-diphosphate reductase (ADP), EC 1.17.4.1
   ADP + Reduced thioredoxin => DADP + H2O + Oxidized thioredoxin  (cytosol)
   Genes: WP_067616337.1 or WP_067620161.1

64. Deoxyadenylate kinase, EC 2.7.4.3
   ATP + DAMP <=> ADP + DADP  (cytosol)
   Genes: WP_067616693.1 or WP_067618083.1

65. Nucleoside-diphosphate kinase (ATP:dADP), EC 2.7.4.6
   ATP + DADP <=> ADP + DATP  (cytosol)
   Genes: WP_067615656.1 or WP_067618083.1

66. Nucleoside triphosphate pyrophosphorylase (datp), EC 3.6.1.19
   DATP + H2O => DAMP + H+ + Diphosphate  (cytosol)
   Genes: WP_067620256.1

67. 5'-nucleotidase (dAMP), EC 3.1.3.89
   DAMP + H2O => Deoxyadenosine + Phosphate  (cytosol)
   Genes: WP_067617290.1 or WP_067620342.1

68. Deoxyadenosine deaminase, EC 3.5.4.4
   Deoxyadenosine + H+ + H2O => Deoxyinosine + Ammonium  (cytosol)

69. Ribonucleoside-diphosphate reductase (GDP), EC 1.17.4.1
   GDP + Reduced thioredoxin => DGDP + H2O + Oxidized thioredoxin  (cytosol)
   Genes: WP_067616337.1 or WP_067620161.1

70. Deoxyguanylate kinase (dGMP:ATP), EC 2.7.4.8
   ATP + DGMP <=> ADP + DGDP  (cytosol)
   Genes: WP_067618445.1 or WP_067620277.1

71. Nucleoside-diphosphate kinase (ATP:dGDP), EC 2.7.4.6
   ATP + DGDP <=> ADP + DGTP  (cytosol)
   Genes: WP_067615656.1 or WP_067618083.1

72. Nucleoside triphosphate pyrophosphorylase (dgtp), EC 3.6.1.19
   DGTP + H2O => DGMP + H+ + Diphosphate  (cytosol)
   Genes: WP_067620256.1

73. 5'-nucleotidase (dGMP), EC 3.1.3.89
   DGMP + H2O => Deoxyguanosine + Phosphate  (cytosol)
   Genes: WP_067617290.1 or WP_067620342.1

74. Nucleoside triphosphate tripolyhydrolase, EC 3.1.5.1
   DGTP + H2O => Deoxyguanosine + Inorganic triphosphate  (cytosol)
   Genes: WP_067615840.1

75. Ribonucleoside-diphosphate reductase (UDP), EC 1.17.4.1
   Reduced thioredoxin + UDP => DUDP + H2O + Oxidized thioredoxin  (cytosol)
   Genes: WP_067616337.1 or WP_067620161.1

76. Ribonucleoside triphosphate reductase  ATP, EC 1.17.4.2
   ATP + Reduced thioredoxin => DATP + H2O + Oxidized thioredoxin  (cytosol)
   Genes: WP_067619411.1

77. Ribonucleoside triphosphate reductase  GTP, EC 1.17.4.2
   GTP + Reduced thioredoxin => DGTP + H2O + Oxidized thioredoxin  (cytosol)
   Genes: WP_067619411.1